A KEGG organism pathway
Organism: Cellulomonas chengniuliangii (Prokaryotes > Bacteria > Actinomycetota > Cellulomonas)
Projected from a reference pathway through KEGG orthologs, so not all of it need apply to this organism.

Reactions
  L-Tyrosine => L-Tyrosyl-tRNA(Tyr). ATP + L-Tyrosine + tRNA(Tyr) <=> AMP + Diphosphate + L-Tyrosyl-tRNA(Tyr) (R02918, EC 6.1.1.1). Catalysed by tyrosyl-tRNA synthetase: tyrS (NP064_09530).
  L-Alanine => L-Alanyl-tRNA. ATP + L-Alanine + tRNA(Ala) <=> AMP + Diphosphate + L-Alanyl-tRNA (R03038, EC 6.1.1.7). Catalysed by alanyl-tRNA synthetase: alaS (NP064_07865).
  L-Arginine => L-Arginyl-tRNA(Arg). ATP + L-Arginine + tRNA(Arg) <=> AMP + Diphosphate + L-Arginyl-tRNA(Arg) (R03646, EC 6.1.1.19). Catalysed by arginyl-tRNA synthetase: argS (NP064_04765).
  L-Asparaginyl-tRNA(Asn) => L-Aspartyl-tRNA(Asn). L-Asparaginyl-tRNA(Asn) + L-Glutamate + Orthophosphate + ADP <=> L-Aspartyl-tRNA(Asn) + L-Glutamine + ATP + H2O (R04212, EC 6.3.5.6). Catalysed by aspartyl-tRNA(Asn)/glutamyl-tRNA(Gln) amidotransferase subunit A: gatA (NP064_05205); aspartyl-tRNA(Asn)/glutamyl-tRNA(Gln) amidotransferase subunit B: gatB (NP064_05210); aspartyl-tRNA(Asn)/glutamyl-tRNA(Gln) amidotransferase subunit C: gatC (NP064_05200).
  L-Cysteine => L-Cysteinyl-tRNA(Cys). ATP + L-Cysteine + tRNA(Cys) <=> AMP + Diphosphate + L-Cysteinyl-tRNA(Cys) (R03650, EC 6.1.1.16). Catalysed by cysteinyl-tRNA synthetase: cysS (NP064_02900).
  Glutaminyl-tRNA => L-Glutamyl-tRNA(Gln). Glutaminyl-tRNA + L-Glutamate + Orthophosphate + ADP <=> L-Glutamyl-tRNA(Gln) + L-Glutamine + ATP + H2O (R03905, EC 6.3.5.7). Catalysed by aspartyl-tRNA(Asn)/glutamyl-tRNA(Gln) amidotransferase subunit A: gatA; aspartyl-tRNA(Asn)/glutamyl-tRNA(Gln) amidotransferase subunit B: gatB; aspartyl-tRNA(Asn)/glutamyl-tRNA(Gln) amidotransferase subunit C: gatC.
  Glycine => Glycyl-tRNA(Gly). ATP + Glycine + tRNA(Gly) <=> AMP + Diphosphate + Glycyl-tRNA(Gly) (R03654, EC 6.1.1.14). Catalysed by glycyl-tRNA synthetase: NP064_06050.
  L-Histidine => L-Histidyl-tRNA(His). ATP + L-Histidine + tRNA(His) <=> AMP + Diphosphate + L-Histidyl-tRNA(His) (R03655, EC 6.1.1.21). Catalysed by histidyl-tRNA synthetase: hisS (NP064_07800).
  L-Isoleucine => L-Isoleucyl-tRNA(Ile). ATP + L-Isoleucine + tRNA(Ile) <=> AMP + Diphosphate + L-Isoleucyl-tRNA(Ile) (R03656, EC 6.1.1.5). Catalysed by isoleucyl-tRNA synthetase: ileS (NP064_10485).
  L-Leucine => L-Leucyl-tRNA. ATP + L-Leucine + tRNA(Leu) <=> AMP + Diphosphate + L-Leucyl-tRNA (R03657, EC 6.1.1.4). Catalysed by leucyl-tRNA synthetase: leuS (NP064_05815).
  L-Lysine => L-Lysyl-tRNA. ATP + L-Lysine + tRNA(Lys) <=> AMP + Diphosphate + L-Lysyl-tRNA (R03658, EC 6.1.1.6). Catalysed by lysyl-tRNA synthetase, class II: lysS (NP064_02740).
  L-Methionine => L-Methionyl-tRNA. ATP + L-Methionine + tRNA(Met) <=> AMP + Diphosphate + L-Methionyl-tRNA (R03659, EC 6.1.1.10). Catalysed by methionyl-tRNA synthetase: metG (NP064_03840).
  L-Methionyl-tRNA + 10-Formyltetrahydrofolate <=> Tetrahydrofolate + N-Formylmethionyl-tRNA (R03940, EC 2.1.2.9). Catalysed by methionyl-tRNA formyltransferase: NP064_08080.
  L-Phenylalanine => L-Phenylalanyl-tRNA(Phe). ATP + L-Phenylalanine + tRNA(Phe) <=> AMP + Diphosphate + L-Phenylalanyl-tRNA(Phe) (R03660, EC 6.1.1.20). Catalysed by phenylalanyl-tRNA synthetase alpha chain: pheS (NP064_09600); phenylalanyl-tRNA synthetase beta chain: pheT (NP064_09595).
  L-Proline => L-Prolyl-tRNA(Pro). ATP + L-Proline + tRNA(Pro) <=> AMP + Diphosphate + L-Prolyl-tRNA(Pro) (R03661, EC 6.1.1.15). Catalysed by prolyl-tRNA synthetase: NP064_10210.
  L-Serine => L-Seryl-tRNA(Ser). ATP + L-Serine + tRNA(Ser) <=> AMP + Diphosphate + L-Seryl-tRNA(Ser) (R03662, EC 6.1.1.11). Catalysed by seryl-tRNA synthetase: serS (NP064_00745).
  L-Threonine => L-Threonyl-tRNA(Thr). ATP + L-Threonine + tRNA(Thr) <=> AMP + Diphosphate + L-Threonyl-tRNA(Thr) (R03663, EC 6.1.1.3). Catalysed by threonyl-tRNA synthetase: thrS (NP064_07685).
  L-Tryptophan => L-Tryptophanyl-tRNA(Trp). ATP + L-Tryptophan + tRNA(Trp) <=> AMP + Diphosphate + L-Tryptophanyl-tRNA(Trp) (R03664, EC 6.1.1.2). Catalysed by tryptophanyl-tRNA synthetase: trpS (NP064_04505).
  L-Valine => L-Valyl-tRNA(Val). ATP + L-Valine + tRNA(Val) <=> AMP + Diphosphate + L-Valyl-tRNA(Val) (R03665, EC 6.1.1.9). Catalysed by valyl-tRNA synthetase: valS (NP064_10610).
  L-Aspartate => L-Aspartyl-tRNA(Asp). tRNA(Asp) + L-Aspartate + ATP <=> L-Aspartyl-tRNA(Asp) + Diphosphate + AMP (R05577, EC 6.1.1.12). Catalysed by aspartyl-tRNA synthetase: aspS (NP064_07830).
  L-Glutamate => L-Glutamyl-tRNA(Glu). tRNA(Glu) + L-Glutamate + ATP <=> L-Glutamyl-tRNA(Glu) + Diphosphate + AMP (R05578, EC 6.1.1.17). Catalysed by glutamyl-tRNA synthetase: gltX (NP064_05405).
  L-Serine => L-Seryl-tRNA(Sec). ATP + L-Serine + tRNA(Sec) <=> AMP + Diphosphate + L-Seryl-tRNA(Sec) (R08218, EC 6.1.1.11). Catalysed by seryl-tRNA synthetase: serS.

Other genes on the map
  NP064_00055: tRNA-Ala [K14218]
  NP064_03805: tRNA-Ala [K14218]
  NP064_05655: tRNA-Ala [K14218]
  NP064_00860: tRNA-Arg [K14219]
  NP064_03645: tRNA-Arg [K14219]
  NP064_04755: tRNA-Arg [K14219]
  NP064_10870: tRNA-Arg [K14219]
  NP064_06130: tRNA-Asn [K14220]
  NP064_01495: tRNA-Asp [K14221]
  NP064_07600: tRNA-Cys [K14222]
  NP064_07645: tRNA-Cys [K14222]
  NP064_03890: tRNA-Gln [K14223]
  NP064_05420: tRNA-Gln [K14223]
  NP064_01500: tRNA-Glu [K14224]
  NP064_05425: tRNA-Glu [K14224]
  NP064_07605: tRNA-Gly [K14225]
  NP064_07650: tRNA-Gly [K14225]
  NP064_10670: tRNA-Gly [K14225]
  NP064_15525: tRNA-Gly [K14225]
  NP064_10900: tRNA-His [K14226]
  NP064_00045: tRNA-Ile [K14227]
  NP064_00145: tRNA-Leu [K14228]
  NP064_04115: tRNA-Leu [K14228]
  NP064_06960: tRNA-Leu [K14228]
  NP064_09200: tRNA-Leu [K14228]
  NP064_10960: tRNA-Leu [K14228]
  NP064_01585: tRNA-Lys [K14229]
  NP064_10935: tRNA-Lys [K14229]
  NP064_10940: tRNA-Lys [K14229]
  NP064_01265: tRNA-Met [K14230]
  NP064_06140: tRNA-Ile [K14230]
  NP064_12875: tRNA-Met [K14230]
  NP064_13835: tRNA-Met [K14230]
  NP064_01490: tRNA-Phe [K14231]
  NP064_07270: tRNA-Pro [K14232]
  NP064_10665: tRNA-Pro [K14232]
  NP064_14780: tRNA-Pro [K14232]
  NP064_00815: tRNA-Ser [K14233]
  NP064_00835: tRNA-Ser [K14233]
  NP064_14960: tRNA-Ser [K14233]
  NP064_15305: tRNA-Ser [K14233]
  NP064_02425: tRNA-Thr [K14234]
  NP064_02995: tRNA-Thr [K14234]
  NP064_13840: tRNA-Thr [K14234]
  NP064_13755: tRNA-Trp [K14235]
  NP064_13855: tRNA-Tyr [K14236]
  NP064_06205: tRNA-Val [K14237]
  NP064_07595: tRNA-Val [K14237]
  NP064_07640: tRNA-Val [K14237]
  NP064_07675: tRNA-Val [K14237]

This pathway is Aminoacyl-tRNA biosynthesis - Cellulomonas chengniuliangii.
KEGG pathway cche00970
Class: Genetic Information Processing > Translation
